Ectoine biosynthesis in Marinomonas piezotolerans

Class: Amine and polyamine biosynthesis. Proteins placed by automatic annotation (unreviewed entries).

Sub-pathway: L-ectoine from L-aspartate 4-semialdehyde
Step 1 of 3: diaminobutyrate--2-oxoglutarate transaminase (EC 2.6.1.76). Genes: ectB (DN730_09610, A0A370UA24)
  L-2,4-diaminobutanoate + 2-oxoglutarate = L-aspartate 4-semialdehyde + L-glutamate [RHEA:11160]
Step 2 of 3: diaminobutyrate acetyltransferase (EC 2.3.1.178). Genes: ectA (DN730_09605, A0A370UA51)
  L-2,4-diaminobutanoate + acetyl-CoA = (2S)-4-acetamido-2-aminobutanoate + CoA + H(+) [RHEA:16901]
Step 3 of 3: ectoine synthase (EC 4.2.1.108). Genes: ectC (DN730_09615, A0A370UA49)
  (2S)-4-acetamido-2-aminobutanoate = L-ectoine + H2O [RHEA:17281]
